Purine nucleoside salvage in Prolemur simus

Class: Purine metabolism. Proteins placed by automatic annotation (unreviewed entries).

Member: purine-nucleoside phosphorylase (EC 2.4.2.1). Genes: PNP (A0A8C8YC53)
  guanosine + phosphate = alpha-D-ribose 1-phosphate + guanine [RHEA:13233]
  inosine + phosphate = alpha-D-ribose 1-phosphate + hypoxanthine [RHEA:27646]
  2'-deoxyguanosine + phosphate = 2-deoxy-alpha-D-ribose 1-phosphate + guanine [RHEA:27738]
  2'-deoxyinosine + phosphate = 2-deoxy-alpha-D-ribose 1-phosphate + hypoxanthine [RHEA:27750]
Member: purine-nucleoside phosphorylase (EC 2.4.2.1). Genes: ENSPSMG00000005970.1 (A0A8C9DGK7)
  a purine D-ribonucleoside + phosphate = a purine nucleobase + alpha-D-ribose 1-phosphate [RHEA:19805]
